Organism: Mus musculus (translated from human by orthology)

Regulation collected from pathway and interaction resources:
1. Arid3a (AT-rich interactive domain-containing protein 3A) acts on [this gene product] [SPIKE; PMID 12193717]
2. Foxp3 (Forkhead box protein P3) regulates transcription of [this gene product] [HTRIdb; PMID 20554955]
3. Transcription factors without a cited paper, each regulates transcription of [this gene product]: Arid3a [TFe, DoRothEA confidence A]

Target: Ighv1-7
Identifier: A0A075B5T7